Cellular respiration > oxidative phosphorylation > NADH dehydrogenase complex > assembly > assembly factor (NDUFAF1)
Glycine max, MapMan bin assignment (MapMan store resource 533)

Identifier: 2.4.1.5.2
Parent bin: Cellular respiration > oxidative phosphorylation > NADH dehydrogenase complex > assembly

Genes assigned to this bin (2):
- LOC100527833 (mitochondrial complex I intermediate-associated protein 30-like protein)
- LOC100793839 (probable complex I intermediate-associated protein 30)
